Organism: Caenimonas koreensis DSM 17982. Proteins placed by automatic annotation (unreviewed entries).

Sub-pathway: L-cysteine from L-serine
Step 2 of 2: cysteine synthase (EC 2.5.1.47). Genes: cysM (GHT07_02870, A0A844B4K3)
  O-acetyl-L-serine + hydrogen sulfide = L-cysteine + acetate [RHEA:14829]

Pathway: L-cysteine biosynthesis (amino-acid biosynthesis) in Caenimonas koreensis DSM 17982.
